# Bacterial chemotaxis - Methylococcus sp. EFPC2
KEGG pathway meef02030
Organism: Methylococcus sp. EFPC2 (Prokaryotes > Bacteria > other Gammaproteobacteria > Methylococcus)
The steps and any description are KEGG's general ones. This genome's genes are matched to them by orthology.
Only part of this genome's gene assignments is listed here.
Class: Cellular Processes > Cell motility

[Genes]
  fliG (JWZ97_07015): flagellar motor switch protein FliG [K02410]
  fliM (JWZ97_02035): flagellar motor switch protein FliM [K02416]
  fliN (JWZ97_02030): flagellar motor switch protein FliN [K02417]
  cheD (JWZ97_07850): chemotaxis protein CheD [K03411; EC 3.5.1.44]
